Organism: Parvularcula bermudensis HTCC2503. Proteins placed by automatic annotation (unreviewed entries).

Sub-pathway: iminoaspartate from L-aspartate (oxidase route)
Step 1 of 1: L-aspartate oxidase (EC 1.4.3.16). Genes: PB2503_02567 (E0TCK1)
  L-aspartate + O2 = iminosuccinate + H2O2 [RHEA:25876]

Sub-pathway: quinolinate from iminoaspartate
Step 1 of 1: quinolinate synthase (EC 2.5.1.72). Genes: nadA (PB2503_02562, E0TCK0)
  iminosuccinate + dihydroxyacetone phosphate = quinolinate + phosphate + 2 H2O + H(+) [RHEA:25888]

Sub-pathway: nicotinate D-ribonucleotide from quinolinate
Step 1 of 1: nicotinate-nucleotide diphosphorylase (carboxylating) (EC 2.4.2.19). Genes: PB2503_02572 (E0TCK2)
  nicotinate beta-D-ribonucleotide + CO2 + diphosphate = quinolinate + 5-phospho-alpha-D-ribose 1-diphosphate + 2 H(+) [RHEA:12733]

Sub-pathway: deamido-NAD(+) from nicotinate D-ribonucleotide
Step 1 of 1: nicotinate-nucleotide adenylyltransferase (EC 2.7.7.18). Genes: nadD (PB2503_05142, E0TFT8)
  nicotinate beta-D-ribonucleotide + ATP + H(+) = deamido-NAD(+) + diphosphate [RHEA:22860]

Sub-pathway: NAD(+) from deamido-NAD(+) (L-Gln route)
Step 1 of 1: NAD(+) synthase (glutamine-hydrolyzing) (EC 6.3.5.1). Genes: nadE (PB2503_01342, E0TBH2)
  deamido-NAD(+) + L-glutamine + ATP + H2O = L-glutamate + AMP + diphosphate + NAD(+) + H(+) [RHEA:24384]

Pathway: NAD(+) biosynthesis (cofactor biosynthesis) in Parvularcula bermudensis HTCC2503.
